Lipid metabolism > glycerolipid biosynthesis > phosphatidylethanolamine > extramitochondrial phosphatidylserine decarboxylation pathway > phosphatidylserine decarboxylase
Eragrostis curvula, MapMan bin assignment (PLAZA 5.0)

Identifier: 5.2.4.2.1
Parent bin: Lipid metabolism > glycerolipid biosynthesis > phosphatidylethanolamine > extramitochondrial phosphatidylserine decarboxylation pathway

Genes assigned to this bin (1):
- PSD2
